A KEGG organism pathway
Organism: Yersinia rochesterensis (Prokaryotes > Bacteria > Enterobacteria > Yersinia)
Derived from the reference map by orthology, which does not show that the pathway is active here.

## Genes
- recJ (CH54_3421): single-stranded-DNA-specific exonuclease RecJ [K07462; EC 3.1.-.-]
- ssb (CH54_2940): single-stranded DNA-binding family protein [K03111]
- recF (CH54_2494): DNA replication and repair RecF family protein [K03629]
- recO (CH54_1497): DNA repair protein RecO [K03584]
- recR (CH54_3729): recombination protein RecR [K06187]
- recA (CH54_1629): protein RecA [K03553]
- polA (CH54_2560): DNA polymerase I [K02335; EC 2.7.7.7]
- ruvA (CH54_622): Holliday junction DNA helicase RuvA [K03550]
- ruvB (CH54_621): Holliday junction DNA helicase RuvB [K03551; EC 5.6.2.4]
- ruvC (CH54_623): crossover junction endodeoxyribonuclease RuvC [K01159; EC 3.1.21.10]
- recG (CH54_2578): ATP-dependent DNA helicase RecG [K03655; EC 5.6.2.4]
- recB (CH54_3494): exodeoxyribonuclease V, beta subunit [K03582; EC 3.1.11.5]
- recC (CH54_3492): exodeoxyribonuclease V, gamma subunit [K03583; EC 3.1.11.5]
- recD (CH54_3495): exodeoxyribonuclease V, alpha subunit [K03581; EC 3.1.11.5]
- dnaE (CH54_3535): DNA polymerase III, alpha subunit [K02337; EC 2.7.7.7]
- dnaN (CH54_2495): DNA polymerase III, beta subunit [K02338; EC 2.7.7.7]
- dnaX (CH54_3727): DNA polymerase III, subunit gamma and tau [K02343; EC 2.7.7.7]
- holA (CH54_1210): DNA polymerase III, delta subunit [K02340; EC 2.7.7.7]
- holB (CH54_84): DNA polymerase III, delta' subunit [K02341; EC 2.7.7.7]
- dnaQ (CH54_1585): DNA polymerase III, epsilon subunit [K02342; EC 2.7.7.7]
- CH54_2630: exonuclease family protein [K02342; EC 2.7.7.7]
- CH54_178: DNA polymerase III, theta subunit [K02345; EC 2.7.7.7]
- CH54_1932: DNA polymerase III chi subunit, HolC family protein [K02339; EC 2.7.7.7]
- CH54_1876: DNA polymerase III psi subunit [K02344; EC 2.7.7.7]
- priA (CH54_2689): primosomal protein N' [K04066; EC 5.6.2.4]
- CH54_2024: single-strand binding family protein [K02686]
- CH54_3724: primosomal replication priB and priC family protein [K04067]

Name of this pathway: Homologous recombination - Yersinia rochesterensis
KEGG pathway ykr03440
Class: Genetic Information Processing > Replication and repair
